Organism: Coffea canephora
Source: MapMan bin assignment (PLAZA 5.0)

Genes assigned to this bin (22):
Cc02_g10180 Cc02_g10190 Cc11_g04990 Cc02_g08580 Cc06_g19780 Cc06_g20000 Cc04_g14390 Cc07_g18870 Cc02_g02440 Cc06_g00290 Cc07_g04390 Cc02_g17220 Cc00_g13410 Cc11_g05000 Cc01_g12080 Cc01_g21570 Cc02_g10200 Cc02_g08370 Cc00_g13430 Cc00_g00990 Cc03_g00840 Cc09_g07880

MapMan bin: Phytohormone action > signalling peptides > CRP (cysteine-rich-peptide) category > RALF/RALFL-peptide activity > RALF-peptide receptor (CrRLK1L)
Identifier: 11.10.2.4.2
Parent bin: Phytohormone action > signalling peptides > CRP (cysteine-rich-peptide) category > RALF/RALFL-peptide activity
